Pathway: Teichoic acid biosynthesis - Pseudomonas lijiangensis
KEGG pathway plij00552
Organism: Pseudomonas lijiangensis (Prokaryotes > Bacteria > other Gammaproteobacteria > Pseudomonas)
The steps and any description are KEGG's general ones. This genome's genes are matched to them by orthology.
Class: Metabolism > Glycan biosynthesis and metabolism

Reactions:
  di-trans,poly-cis-Undecaprenyl diphosphate => di-trans,poly-cis-Undecaprenyl phosphate. di-trans,poly-cis-Undecaprenyl diphosphate + H2O <=> di-trans,poly-cis-Undecaprenyl phosphate + Orthophosphate (R05627, EC 3.6.1.27). Catalysed by undecaprenyl-diphosphatase: KQP88_10860.
  UDP-N-acetyl-alpha-D-glucosamine => UDP-2-acetamido-4-dehydro-2,6-dideoxyglucose. UDP-N-acetyl-alpha-D-glucosamine <=> UDP-2-acetamido-4-dehydro-2,6-dideoxyglucose + H2O (R10266, EC 4.2.1.135). Catalysed by UDP-N-acetylglucosamine 4,6-dehydratase: KQP88_17730, KQP88_19060.
